# Efferocytosis - Methylobacterium aquaticum
KEGG pathway maqu04148
Organism: Methylobacterium aquaticum (Prokaryotes > Bacteria > Alphaproteobacteria > Methylobacterium)
The steps and any description are KEGG's general ones. This genome's genes are matched to them by orthology.
Class: Cellular Processes > Transport and catabolism

## Genes
  speB (Maq22A_c19660): arginase [K01476; EC 3.5.3.1]
  lysA (Maq22A_1p37500): ornithine decarboxylase [K01581; EC 4.1.1.17]
  ldcC (Maq22A_c26530): amino acid decarboxylase [K01581; EC 4.1.1.17]
  qcrA (Maq22A_1p33330): ubiquinol-cytochrome [K00411; EC 7.1.1.8]
